Organism: Marinobacter oulmenensis. Proteins placed by automatic annotation (unreviewed entries).

Member: 3-hydroxyisobutyrate dehydrogenase (EC 1.1.1.31). Genes: HNR38_001894 (A0A840UGA6)
  3-hydroxy-2-methylpropanoate + NAD(+) = 2-methyl-3-oxopropanoate + NADH + H(+) [RHEA:17681]

Pathway: L-valine degradation (amino-acid degradation) in Marinobacter oulmenensis.
